PpGpp biosynthesis in Mycobacterium shottsii

Class: Purine metabolism. Proteins placed by automatic annotation (unreviewed entries).

Sub-pathway: ppGpp from GTP
Step 1 of 2: GTP diphosphokinase (EC 2.7.6.5). Genes: relA (MSHO_50350, A0A7I7LJC1)
  GTP + ATP = guanosine 3'-diphosphate 5'-triphosphate + AMP [RHEA:22088]
